Organism: Arabidopsis thaliana
Source: MapMan bin assignment (MapMan store resource 532)

Genes assigned to this bin (1):
- CDC45 (cell division cycle 45)

MapMan bin: Cell division > DNA replication > initiation > auxiliary factor (CDC45)
Identifier: 13.1.2.1
Parent bin: Cell division > DNA replication > initiation
